MapMan bin: Protein modification > glycosylation > N-linked glycosylation > dolichol-phosphate-linked oligosaccharide precursor assembly > flippase (RFT1)
Species: Phyllostachys edulis
Database: MapMan bin assignment (PLAZA 5.0)
Identifier: 18.1.1.4.12
Parent bin: Protein modification > glycosylation > N-linked glycosylation > dolichol-phosphate-linked oligosaccharide precursor assembly

Genes assigned to this bin (2):
- PH02Gene13090
- PH02Gene13091
